Organism: Paenarthrobacter aurescens TC1. Proteins placed by automatic annotation (unreviewed entries).

Sub-pathway: D-glyceraldehyde 3-phosphate and acetaldehyde from 2-deoxy-alpha-D-ribose 1-phosphate
Step 2 of 2: deoxyribose-phosphate aldolase (EC 4.1.2.4). Genes: deoC (AAur_1359, A1R4H7)
  2-deoxy-D-ribose 5-phosphate = D-glyceraldehyde 3-phosphate + acetaldehyde [RHEA:12821]

Pathway: 2-deoxy-D-ribose 1-phosphate degradation (carbohydrate degradation) in Paenarthrobacter aurescens TC1.
